# Galactose metabolism - Spirosoma pollinicola
KEGG pathway spir00052
Organism: Spirosoma pollinicola (Prokaryotes > Bacteria > Bacteroidota > Spirosoma)
The steps and any description are KEGG's general ones. This genome's genes are matched to them by orthology.
Class: Metabolism > Carbohydrate metabolism

UDP-Galf biosynthesis, UDP-Glc => UDP-Galf (module M01004, complete in this genome)
Step 1: UDP-glucose <=> UDP-alpha-D-galactose (R00291, EC 5.1.3.2). Catalysed by UDP-glucose 4-epimerase: galE (CWM47_16015).
Step 2: UDP-alpha-D-galactose <=> UDP-alpha-D-galactofuranose (R00505, EC 5.4.99.9). Catalysed by UDP-galactopyranose mutase: glf (CWM47_12710); UDP-galactopyranose mutase: CWM47_07630.

Galactose degradation, Leloir pathway, galactose => alpha-D-glucose-1P (module M00632, partly present)
Step 1: D-Galactose <=> alpha-D-Galactose (R10619, EC 5.1.3.3). Catalysed by aldose 1-epimerase: CWM47_06080, CWM47_06745, CWM47_12735, CWM47_17970.
Step 2: alpha-D-Galactose => alpha-D-Galactose 1-phosphate. ATP + alpha-D-Galactose <=> ADP + alpha-D-Galactose 1-phosphate (R01092, EC 2.7.1.6). Catalysed by galactokinase: CWM47_02060, galK (CWM47_18035).
Step 3: alpha-D-Galactose 1-phosphate + UDP-glucose <=> UDP-alpha-D-galactose + D-Glucose 1-phosphate. Reaction R00955. No gene is listed for this step.
Step 4: UDP-alpha-D-galactose <=> UDP-glucose. Reaction R00291 (galE), as in step 1 of module M01004.

Further reactions
  D-Galactonate => 2-Dehydro-3-deoxy-D-galactonate. D-Galactonate <=> 2-Dehydro-3-deoxy-D-galactonate + H2O (R03033, EC 4.2.1.6). Catalysed by galactonate dehydratase: CWM47_16540, CWM47_22265, CWM47_22285.
  2-Dehydro-3-deoxy-D-galactonate => 2-Dehydro-3-deoxy-6-phospho-D-galactonate. ATP + 2-Dehydro-3-deoxy-D-galactonate <=> ADP + 2-Dehydro-3-deoxy-6-phospho-D-galactonate (R03387, EC 2.7.1.58). Catalysed by 2-dehydro-3-deoxygalactonokinase: CWM47_22240.
  D-Tagatose 6-phosphate <=> D-Tagatose 1,6-bisphosphate. D-Tagatose 6-phosphate + ATP <=> D-Tagatose 1,6-bisphosphate + ADP (R03236, EC 2.7.1.11). Catalysed by 6-phosphofructokinase 1: pfkA (CWM47_05725).
  D-Tagatose 6-phosphate <=> D-Tagatose 1,6-bisphosphate. CTP + D-Tagatose 6-phosphate <=> CDP + D-Tagatose 1,6-bisphosphate (R03237, EC 2.7.1.11). Catalysed by 6-phosphofructokinase 1: pfkA.
  D-Tagatose 6-phosphate <=> D-Tagatose 1,6-bisphosphate. UTP + D-Tagatose 6-phosphate <=> UDP + D-Tagatose 1,6-bisphosphate (R03238, EC 2.7.1.11). Catalysed by 6-phosphofructokinase 1: pfkA.
  D-Tagatose 6-phosphate <=> D-Tagatose 1,6-bisphosphate. ITP + D-Tagatose 6-phosphate <=> IDP + D-Tagatose 1,6-bisphosphate (R03239, EC 2.7.1.11). Catalysed by 6-phosphofructokinase 1: pfkA.
  D-Galactose <=> D-Tagatose (R13545, EC 5.3.1.4). Catalysed by L-arabinose isomerase: CWM47_06765, CWM47_16980, CWM47_31900, CWM47_33165.
  Lactose => alpha-D-Glucose + D-Galactose. Lactose + H2O <=> alpha-D-Glucose + D-Galactose (R01678, EC 3.2.1.23). Catalysed by beta-galactosidase: CWM47_36475.
  alpha-D-Glucose <=> alpha-D-Glucose 6-phosphate. ATP + alpha-D-Glucose <=> ADP + alpha-D-Glucose 6-phosphate (R01786, EC 2.7.1.2). Catalysed by glucokinase: CWM47_02745, CWM47_11165, CWM47_15915, CWM47_20170, CWM47_26055.
  Galactan => D-Galactose. Galactan + H2O <=> D-Galactose + Galactan (R01105, EC 3.2.1.23). Catalysed by beta-galactosidase: CWM47_36475; beta-galactosidase: CWM47_10610.
  alpha-D-Galactosyl-(1->3)-1D-myo-inositol <=> D-Galactose + myo-Inositol. alpha-D-Galactosyl-(1->3)-1D-myo-inositol + H2O <=> myo-Inositol + D-Galactose (R01194, EC 3.2.1.22). Catalysed by alpha-galactosidase: CWM47_13860.
  Raffinose => Sucrose. Raffinose + H2O <=> D-Galactose + Sucrose (R01103, EC 3.2.1.22). Catalysed by alpha-galactosidase: CWM47_13860.
  Sucrose => D-Glucose + D-Fructose. Sucrose + H2O <=> D-Fructose + D-Glucose (R00801, EC 3.2.1.20). Catalysed by alpha-glucosidase: CWM47_03770, CWM47_04690.
  Melibiose => D-Galactose + D-Glucose. Melibiose + H2O <=> D-Galactose + D-Glucose (R01101, EC 3.2.1.22). Catalysed by alpha-galactosidase: CWM47_13860.
  Stachyose => D-Galactose + Raffinose. Stachyose + H2O <=> Raffinose + D-Galactose (R03634, EC 3.2.1.22). Catalysed by alpha-galactosidase: CWM47_13860.
  D-Gal alpha 1->6D-Gal alpha 1->6D-Glucose => Melibiose + D-Galactose. D-Gal alpha 1->6D-Gal alpha 1->6D-Glucose + H2O <=> D-Galactose + Melibiose (R05549, EC 3.2.1.22). Catalysed by alpha-galactosidase: CWM47_13860.
  D-Glucose 1-phosphate <=> UDP-glucose. UTP + D-Glucose 1-phosphate <=> Diphosphate + UDP-glucose (R00289, EC 2.7.7.9). Catalysed by UTP--glucose-1-phosphate uridylyltransferase: CWM47_12745, galU (CWM47_28685).
  D-Glucose 1-phosphate <=> alpha-D-Glucose 6-phosphate (R00959, EC 5.4.2.2). Catalysed by phosphoglucomutase: CWM47_18220.
  3-beta-D-Galactosyl-sn-glycerol <=> Glycerol + D-Galactose. 3-beta-D-Galactosyl-sn-glycerol + H2O <=> D-Galactose + Glycerol (R01104, EC 3.2.1.22). Catalysed by alpha-galactosidase: CWM47_13860.
  Epimelibiose <=> D-Mannose + D-Galactose. Epimelibiose + H2O <=> D-Mannose + D-Galactose (R01329, EC 3.2.1.22). Catalysed by alpha-galactosidase: CWM47_13860.
  Melibiitol <=> D-Sorbitol + D-Galactose. Melibiitol + H2O <=> D-Sorbitol + D-Galactose (R02926, EC 3.2.1.22). Catalysed by alpha-galactosidase: CWM47_13860.

Modules complete in this genome
  UDP-Galf biosynthesis, UDP-Glc => UDP-Galf (M01004)
